A KEGG organism pathway
Organism: Bacteroides nordii (Prokaryotes > Bacteria > Bacteroidota > Bacteroides)
Genes are placed on KEGG's reference pathway by orthology. The organism may not use every step.

## Reactions
* di-trans,poly-cis-Undecaprenyl diphosphate => di-trans,poly-cis-Undecaprenyl phosphate. di-trans,poly-cis-Undecaprenyl diphosphate + H2O <=> di-trans,poly-cis-Undecaprenyl phosphate + Orthophosphate (R05627, EC 3.6.1.27). Catalysed by undecaprenyl-diphosphatase: K8P02_18570; undecaprenyl-diphosphatase: K8P02_12980.

Name of this pathway: Teichoic acid biosynthesis - Bacteroides nordii
KEGG pathway bno00552
Class: Metabolism > Glycan biosynthesis and metabolism

Teichoic acids (TAs) are a class of cell surface glycopolymers found in the cell wall of Gram-positive bacteria. They are anionic polymers consisting of glycerol phosphate (GroP) or ribitol phosphate (RboP) repeat units linked by phosphodiester bonds. There are two types of teichoic acids: wall teichoic acid (WTA), which is attached to peptidoglycan by a disaccharide linkage unit, and lipoteichoic acid (LTA), which is attached to the plasma membrane by the Glc-DAG anchor. The repat units of both WTA and LTA may further be modified by glycosyl residues and/or D-alanine esters, generating structural variations.
